Myo-inositol biosynthesis in Physeter macrocephalus

Class: Polyol metabolism. Proteins placed by automatic annotation (unreviewed entries).

Sub-pathway: myo-inositol from D-glucose 6-phosphate
Step 1 of 2: inositol-3-phosphate synthase (EC 5.5.1.4). Genes: ISYNA1 (A0A2Y9TI08)
  D-glucose 6-phosphate = 1D-myo-inositol 3-phosphate [RHEA:10716]
Step 2 of 2: inositol-phosphate phosphatase (EC 3.1.3.25); D-galactose 1-phosphate phosphatase (EC 3.1.3.94). Genes: IMPA2 (A0A2Y9SES0)
  a myo-inositol phosphate + H2O = myo-inositol + phosphate [RHEA:24056]
  alpha-D-galactose 1-phosphate + H2O = D-galactose + phosphate [RHEA:29315]
  beta-D-fructose 1-phosphate + H2O = D-fructose + phosphate [RHEA:35603]
  scyllo-inositol 1-phosphate + H2O = scyllo-inositol + phosphate [RHEA:82131]
  D-glucose 6-phosphate + H2O = D-glucose + phosphate [RHEA:16689]
Step 2 of 2: inositol-phosphate phosphatase (EC 3.1.3.25); D-galactose 1-phosphate phosphatase (EC 3.1.3.94). Genes: IMPA2 (A0A455AWG2)
  a myo-inositol phosphate + H2O = myo-inositol + phosphate [RHEA:24056]
  alpha-D-galactose 1-phosphate + H2O = D-galactose + phosphate [RHEA:29315]
  scyllo-inositol 1-phosphate + H2O = scyllo-inositol + phosphate [RHEA:82131]
  beta-D-fructose 1-phosphate + H2O = D-fructose + phosphate [RHEA:35603]
  D-glucose 6-phosphate + H2O = D-glucose + phosphate [RHEA:16689]
Step 2 of 2: inositol-phosphate phosphatase (EC 3.1.3.25); D-galactose 1-phosphate phosphatase (EC 3.1.3.94). Genes: IMPA1 (A0A2Y9FME5)
  a myo-inositol phosphate + H2O = myo-inositol + phosphate [RHEA:24056]
  1D-myo-inositol 2-phosphate + H2O = myo-inositol + phosphate [RHEA:44152]
  adenosine 2'-phosphate + H2O = adenosine + phosphate [RHEA:37343]
  glycerol 2-phosphate + H2O = glycerol + phosphate [RHEA:13105]
  1D-myo-inositol 4-phosphate + H2O = myo-inositol + phosphate [RHEA:30735]
  alpha-D-galactose 1-phosphate + H2O = D-galactose + phosphate [RHEA:29315]
  1D-myo-inositol 5-phosphate + H2O = myo-inositol + phosphate [RHEA:44156]
  1D-myo-inositol 6-phosphate + H2O = myo-inositol + phosphate [RHEA:44160]
  alpha-D-glucose 1-phosphate + H2O = D-glucose + phosphate [RHEA:19933]
  1D-myo-inositol 1-phosphate + H2O = myo-inositol + phosphate [RHEA:27670]
  1D-myo-inositol 3-phosphate + H2O = myo-inositol + phosphate [RHEA:30739]
  beta-D-fructose 1-phosphate + H2O = D-fructose + phosphate [RHEA:35603]
  scyllo-inositol 1-phosphate + H2O = scyllo-inositol + phosphate [RHEA:82131]
  D-glucose 6-phosphate + H2O = D-glucose + phosphate [RHEA:16689]
